GDP-L-fucose biosynthesis via de novo pathway in [Clostridium] aminophilum

Class: Nucleotide-sugar biosynthesis. Proteins placed by automatic annotation (unreviewed entries).

Sub-pathway: GDP-L-fucose from GDP-alpha-D-mannose
Step 2 of 2: GDP-L-fucose synthase (EC 1.1.1.271). Genes: fcl (SAMN04487771_1003106, A0A1I0B6E1)
  GDP-beta-L-fucose + NADP(+) = GDP-4-dehydro-alpha-D-rhamnose + NADPH + H(+) [RHEA:18885]
